# Protein biosynthesis > ribosome biogenesis > small ribosomal subunit (SSU) > SSU processome

Organism: Amborella trichopoda
Source: MapMan bin assignment (PLAZA 5.0)

Protein biosynthesis > ribosome biogenesis > small ribosomal subunit (SSU) > SSU processome > pre-40S ribosomal subunit nuclear assembly (25):
ATR0691G244, ATR0561G064, ATR0626G089, ATR0564G250, ATR0564G197, ATR0165G031, ATR0807G091, ATR0743G102, ATR1096G053, ATR1091G095, ATR1132G059, ATR0100G058, ATR0827G008, ATR0661G280, ATR0057G101, ATR0739G177, ATR0665G052, ATR0307G081, ATR0598G298, ATR0691G265, ATR0829G002, ATR0665G204, ATR0743G033, ATR0705G066, ATR0737G016

Protein biosynthesis > ribosome biogenesis > small ribosomal subunit (SSU) > SSU processome > pre-40S ribosomal subunit nuclear export (4):
- ATR0686G129
- ATR0743G241
- ATR0691G247
- ATR0743G007

Identifier: 17.1.3.2
Parent bin: Protein biosynthesis > ribosome biogenesis > small ribosomal subunit (SSU)
Child terms with annotated genes: Protein biosynthesis > ribosome biogenesis > small ribosomal subunit (SSU) > SSU processome > pre-40S ribosomal subunit nuclear assembly (25); Protein biosynthesis > ribosome biogenesis > small ribosomal subunit (SSU) > SSU processome > pre-40S ribosomal subunit nuclear export (4)
